# IgSF CAM signaling - Trichoderma asperellum
KEGG pathway tasp04517
Organism: Trichoderma asperellum (Eukaryotes > Fungi > Ascomycetes > Sordariomycetes)
The steps and any description are KEGG's general ones. This genome's genes are matched to them by orthology.

Interactions and regulation (reference wiring, genes placed by orthology)
Key: -> activation, -| inhibition, => induced expression, =| repressed expression, --- binding, -+- dissociation, ..> indirect effect, -/- lost interaction, ... state change.
MST20 -> CDC42; RAC1C
ARF6 -> RAC1C
TrAFT101_000788 -> TrAFT101_005112 group (TrAFT101_005112, ARC19, TrAFT101_004870, ARC1, ARP3, ARP2, TrAFT101_003827) (indirect effect)
PKC1 -> HOG1; TrAFT101_003285 (indirect effect)

Genes
PKC1 (90966898): classical protein kinase C alpha type [K02677; EC 2.7.11.13]
GSK3 (36613646): glycogen synthase kinase 3 beta [K03083; EC 2.7.11.26]
TrAFT101_003285 (36616037): mitogen-activated protein kinase 1/3 [K04371; EC 2.7.11.24]
RAC1C (36607410): Ras-related C3 botulinum toxin substrate 1 [K04392]
CDC42 (36612354): cell division control protein 42 [K04393]
MST20 (36614956): p21-activated kinase 1 [K04409; EC 2.7.11.1]
HOG1 (36614656): p38 MAP kinase [K04441; EC 2.7.11.24]
TrAFT101_011041 (36612710): Ras homolog gene family, member A [K04513]
TrAFT101_005112 (36615091): actin related protein 2/3 complex, subunit 5 [K05754]
ARC19 (36617701): actin related protein 2/3 complex, subunit 4 [K05755]
TrAFT101_004870 (36612340): actin related protein 2/3 complex, subunit 3 [K05756]
ARC1 (36618337): actin related protein 2/3 complex, subunit 1A/1B [K05757]
TrAFT101_003827 (36617620): actin related protein 2/3 complex, subunit 2 [K05758]
TrAFT101_007454 (36609428): 3-phosphoinositide dependent protein kinase-1 [K06276; EC 2.7.11.1]
TUB1_1 (36611459): tubulin alpha [K07374]
TUB1_2 (36613610): tubulin alpha [K07374]
TrAFT101_003515 (36614147): tubulin beta [K07375]
TUB2 (36616069): tubulin beta [K07375]
ARF6 (36615081): ADP-ribosylation factor 6 [K07941]
TrAFT101_010281 (90967148): myosin heavy chain 9/10/11/14 [K10352]
ARP2 (36616586): actin-related protein 2 [K17260]
ARP3 (36609453): actin-related protein 3 [K18584]
TrAFT101_000788 (36614637): neural Wiskott-Aldrich syndrome protein [K23612]
